A KEGG organism pathway
Organism: Oryzias latipes (Japanese medaka) (Eukaryotes > Animals > Fishes > other Teleostei)
Genes are placed on KEGG's reference pathway by orthology. The organism may not use every step.

## Reaction sequence 1
1) Dolichyl phosphate => N-Acetyl-D-glucosaminyldiphosphodolichol. UDP-N-acetyl-alpha-D-glucosamine + Dolichyl phosphate <=> UMP + N-Acetyl-D-glucosaminyldiphosphodolichol (R05969, EC 2.7.8.15). Catalysed by UDP-N-acetylglucosamine--dolichyl-phosphate N-acetylglucosaminephosphotransferase: dpagt1 (101160503).
2) N-Acetyl-D-glucosaminyldiphosphodolichol => N,N'-Chitobiosyldiphosphodolichol. UDP-N-acetyl-D-glucosamine + N-Acetyl-D-glucosaminyldiphosphodolichol <=> UDP + N,N'-Chitobiosyldiphosphodolichol (R05970, EC 2.4.1.141). Catalysed by beta-1,4-N-acetylglucosaminyltransferase: zgc:92907 (110015738), alg13 (101163552); beta-1,4-N-acetylglucosaminyltransferase: alg14 (101163283).
3) N,N'-Chitobiosyldiphosphodolichol => (GlcNAc)2 (Man)1 (PP-Dol)1. GDP-D-mannose + N,N'-Chitobiosyldiphosphodolichol <=> GDP + G00003 (R05972, EC 2.4.1.142). Catalysed by beta-1,4-mannosyltransferase: alg1 (101157620).
4) (GlcNAc)2 (Man)1 (PP-Dol)1 => (GlcNAc)2 (Man)2 (PP-Dol)1. GDP-D-mannose + G00003 <=> GDP + G00004 (R05973, EC 2.4.1.132). Catalysed by alpha-1,3/alpha-1,6-mannosyltransferase: alg2 (101167069).
5) (GlcNAc)2 (Man)2 (PP-Dol)1 => (GlcNAc)2 (Man)3 (PP-Dol)1. GDP-D-mannose + G00004 <=> GDP + G00005 (R06238, EC 2.4.1.257). Catalysed by alpha-1,3/alpha-1,6-mannosyltransferase: alg2.
6) (GlcNAc)2 (Man)3 (PP-Dol)1 => (GlcNAc)2 (Man)4 (PP-Dol)1. G00005 + GDP-D-mannose <=> G10526 + GDP (R06127, EC 2.4.1.131). Catalysed by alpha-1,2-mannosyltransferase: 101175546, 101159230.
7) (GlcNAc)2 (Man)4 (PP-Dol)1 => (GlcNAc)2 (Man)5 (PP-Dol)1. G10526 + GDP-D-mannose <=> G00006 + GDP (R06128, EC 2.4.1.131). Catalysed by alpha-1,2-mannosyltransferase: 101175546, 101159230.
8) (GlcNAc)2 (Man)5 (PP-Dol)1 => (GlcNAc)2 (Man)6 (PP-Dol)1. Dolichyl phosphate D-mannose + G00006 <=> Dolichyl phosphate + G10595 (R06258, EC 2.4.1.258). Catalysed by alpha-1,3-mannosyltransferase: alg3 (101167399).
9) (GlcNAc)2 (Man)6 (PP-Dol)1 => (GlcNAc)2 (Man)7 (PP-Dol)1. Dolichyl phosphate D-mannose + G10595 <=> Dolichyl phosphate + G10596 (R06259, EC 2.4.1.259). Catalysed by alpha-1,2-mannosyltransferase: alg9 (101170535).
10) (GlcNAc)2 (Man)7 (PP-Dol)1 => (GlcNAc)2 (Man)8 (PP-Dol)1. Dolichyl phosphate D-mannose + G10596 <=> Dolichyl phosphate + G10597 (R06260, EC 2.4.1.260). Catalysed by alpha-1,6-mannosyltransferase: alg12 (101171875).
11) (GlcNAc)2 (Man)8 (PP-Dol)1 => (GlcNAc)2 (Man)9 (PP-Dol)1. Dolichyl phosphate D-mannose + G10597 <=> Dolichyl phosphate + G00007 (R06261, EC 2.4.1.261). Catalysed by alpha-1,2-mannosyltransferase: alg9.
12) From the substrate of step 1: Dolichyl phosphate => Dolichyl beta-D-glucosyl phosphate. UDP-glucose + Dolichyl phosphate <=> UDP + Dolichyl beta-D-glucosyl phosphate (R01005, EC 2.4.1.117). Catalysed by dolichyl-phosphate beta-glucosyltransferase: alg5 (101167889).
13) Dolichyl beta-D-glucosyl phosphate + (GlcNAc)2 (Man)9 (PP-Dol)1 => (Glc)1 (GlcNAc)2 (Man)9 (PP-Dol)1. Dolichyl D-glucosyl phosphate + G00007 <=> Dolichyl phosphate + G10598 (R06262, EC 2.4.1.267). Catalysed by alpha-1,3-glucosyltransferase: alg6 (101155182).
14) (Glc)1 (GlcNAc)2 (Man)9 (PP-Dol)1 => (Glc)2 (GlcNAc)2 (Man)9 (PP-Dol)1. Dolichyl D-glucosyl phosphate + G10598 <=> Dolichyl phosphate + G10599 (R06263, EC 2.4.1.265). Catalysed by alpha-1,3-glucosyltransferase: alg8 (101162467).
15) (Glc)2 (GlcNAc)2 (Man)9 (PP-Dol)1 => (Glc)3 (GlcNAc)2 (Man)9 (PP-Dol)1. Dolichyl D-glucosyl phosphate + G10599 <=> Dolichyl phosphate + G00008 (R06264, EC 2.4.1.256). Catalysed by alpha-1,2-glucosyltransferase: alg10 (101157993).

## Reaction sequence 2
1) (GlcNAc)3 (Man)5 (Asn)1 => (GlcNAc)3 (Man)3 (Asn)1. G00013 + 2 H2O <=> G00014 + 2 alpha-D-Mannose (R05984, EC 3.2.1.114). Catalysed by alpha-mannosidase II: man2a2 (101158104), man2a1 (101174073).
2) (GlcNAc)3 (Man)3 (Asn)1 => (GlcNAc)4 (Man)3 (Asn)1. UDP-N-acetyl-D-glucosamine + G00014 <=> UDP + G00015 (R05985, EC 2.4.1.143). Catalysed by alpha-1,6-mannosyl-glycoprotein beta-1,2-N-acetylglucosaminyltransferase: 101158071, mgat2 (101165022).
3) (GlcNAc)4 (Man)3 (Asn)1 => (GlcNAc)5 (Man)3 (Asn)1. UDP-N-acetyl-D-glucosamine + G00015 <=> UDP + G00019 (R05986, EC 2.4.1.144). Catalysed by beta-1,4-mannosyl-glycoprotein beta-1,4-N-acetylglucosaminyltransferase: mgat3b (101173368).
4) From the product of step 2: (GlcNAc)4 (Man)3 (Asn)1 => (GlcNAc)5 (Man)3 (Asn)1. UDP-N-acetyl-D-glucosamine + G00015 <=> UDP + G00020 (R05987, EC 2.4.1.145). Catalysed by alpha-1,3-mannosylglycoprotein beta-1,4-N-acetylglucosaminyltransferase A/B: zgc:154054 (101168876), mgat4b (101165445), mgat4a (101173265).
5) (GlcNAc)5 (Man)3 (Asn)1 => (GlcNAc)6 (Man)3 (Asn)1. UDP-N-acetyl-D-glucosamine + G00020 <=> UDP + G00021 (R05991, EC 2.4.1.155). Catalysed by alpha-1,3(6)-mannosylglycoprotein beta-1,6-N-acetyl-glucosaminyltransferase: mgat5 (101168186); mannosyl alpha-1,6-glycoprotein beta-1,6-N-acetyl-glucosaminyltransferase, isozyme B: mgat5b (101163172), mgat5b (101173907).
6) (GlcNAc)6 (Man)3 (Asn)1 => (GlcNAc)7 (Man)3 (Asn)1. UDP-N-acetyl-D-glucosamine + G00021 <=> UDP + G00022 (R05992, EC 2.4.1.201). Catalysed by alpha-1,3-mannosylglycoprotein beta-1,4-N-acetylglucosaminyltransferase C: 101175155, 101173858, mgat4c (101156719).
7) From the product of step 2: (GlcNAc)4 (Man)3 (Asn)1 => Core fucose. GDP-L-fucose + G00015 <=> GDP + Core fucose (R05988, EC 2.4.1.68). Catalysed by glycoprotein 6-alpha-L-fucosyltransferase: fut8b (101174316).
8) Core fucose => (Gal)2 (GlcNAc)4 (LFuc)1 (Man)3 (Asn)1. 2 UDP-D-galactose + Core fucose <=> 2 UDP + G00017 (R05989, EC 2.4.1.38). Catalysed by beta-1,4-galactosyltransferase 1: b4galt1l (101171148); beta-1,4-galactosyltransferase 2: b4galt2 (100301598); beta-1,4-galactosyltransferase 3: b4galt3 (101159351), si:dkey-199f5.8 (101162708).
9) (Gal)2 (GlcNAc)4 (LFuc)1 (Man)3 (Asn)1 => DS 3. 2 CMP-N-acetylneuraminate + G00017 <=> 2 CMP + DS 3 (R05990, EC 2.4.3.1). Catalysed by beta-galactoside alpha-2,6-sialyltransferase (sialyltransferase 1): st6gal1 (100049380).

## Reaction sequence 3
1) (Glc)3 (GlcNAc)2 (Man)9 (Asn)1 => (Glc)2 (GlcNAc)2 (Man)9 (Asn)1. H2O + G00009 <=> beta-D-Glucose + G00171 (R05979, EC 3.2.1.106). Catalysed by mannosyl-oligosaccharide glucosidase: mogs (101164458).
2) (Glc)2 (GlcNAc)2 (Man)9 (Asn)1 => (Glc)1 (GlcNAc)2 (Man)9 (Asn)1. H2O + G00171 <=> D-Glucose + G00010 (R05980, EC 3.2.1.207). Catalysed by mannosyl-oligosaccharide alpha-1,3-glucosidase: ganabb (101158116).
3) (Glc)1 (GlcNAc)2 (Man)9 (Asn)1 => (GlcNAc)2 (Man)9 (Asn)1. H2O + G00010 <=> D-Glucose + G00011 (R05981, EC 3.2.1.207). Catalysed by mannosyl-oligosaccharide alpha-1,3-glucosidase: ganabb.
4) (GlcNAc)2 (Man)9 (Asn)1 => (GlcNAc)2 (Man)8 (Asn)1. H2O + G00011 <=> D-Mannose + G10694 (R06722, EC 3.2.1.209). Catalysed by endoplasmic reticulum Man9GlcNAc2 1,2-alpha-mannosidase: man1b1a (101168136), man1b1b (101156826).
5) (GlcNAc)2 (Man)8 (Asn)1 => (GlcNAc)2 (Man)5 (Asn)1. G10694 + 3 H2O <=> G00012 + 3 D-Mannose (R12479, EC 3.2.1.113). Catalysed by mannosyl-oligosaccharide alpha-1,2-mannosidase: man1a2 (101162719), man1a1 (101158740), man1c1 (101155716).

## Further reactions
  (Glc)3 (GlcNAc)2 (Man)9 (PP-Dol)1 + Protein asparagine => Dolichyl diphosphate + (Glc)3 (GlcNAc)2 (Man)9 (Asn)1. Protein asparagine + G00008 <=> Dolichyl diphosphate + G00009 (R05976, EC 2.4.99.18). Catalysed by dolichyl-diphosphooligosaccharide---protein glycosyltransferase: 101170442, stt3a (101163628), 101173575; dolichyl-diphosphooligosaccharide---protein glycosyltransferase subunit 1 (ribophorin I): rpn1 (101169353); dolichyl-diphosphooligosaccharide---protein glycosyltransferase subunit 2 (ribophorin II): rpn2 (101167531); dolichyl-diphosphooligosaccharide---protein glycosyltransferase subunit DAD1/OST2: dad1 (101167823), 101158164; dolichyl-diphosphooligosaccharide---protein glycosyltransferase subunit DDOST/WBP1: ddost (101169166); dolichyl-diphosphooligosaccharide---protein glycosyltransferase subunit MAGT1/TUSC3: 101174815, tusc3 (101168184); oligosaccharyltransferase complex subunit OSTC: ostc (101168155); transmembrane protein 258: tmem258 (105354217).
  Dolichol => Dolichyl phosphate. CTP + Dolichol <=> CDP + Dolichyl phosphate (R01018, EC 2.7.1.108). Catalysed by dolichol kinase: dolk (101166482).
  GDP-mannose + Dolichyl phosphate => Dolichyl phosphate D-mannose. GDP-mannose + Dolichyl phosphate <=> GDP + Dolichyl phosphate D-mannose (R01009, EC 2.4.1.83). Catalysed by dolichol-phosphate mannosyltransferase: dpm1 (101172812); dolichol phosphate-mannose biosynthesis regulatory protein: dpm2 (101159176); dolichol-phosphate mannosyltransferase subunit 3: dpm3 (101155283).
  (GlcNAc)2 (Man)5 (Asn)1 => (GlcNAc)3 (Man)5 (Asn)1. UDP-N-acetyl-D-glucosamine + G00012 <=> UDP + G00013 (R05983, EC 2.4.1.101). Catalysed by alpha-1,3-mannosyl-glycoprotein beta-1,2-N-acetylglucosaminyltransferase: mgat1a (101169389), mgat1b (101173236).
  Dolichyl diphosphate => Dolichyl phosphate. Dolichyl diphosphate + H2O <=> Dolichyl phosphate + Orthophosphate (R01004, EC 3.6.1.43). Catalysed by dolichyldiphosphatase: dolpp1 (101164908).
  Polyprenol => Dolichol. Dolichol + NADP+ <=> Polyprenol + NADPH + H+ (R12299, EC 1.3.1.94). Catalysed by 3-oxo-5-alpha-steroid 4-dehydrogenase 3 / polyprenol reductase: srd5a3 (101156806).
  ditrans,polycis-Polyprenal => Dolichal. Dolichal + NADP+ <=> ditrans,polycis-Polyprenal + NADPH + H+ (R13444, EC 1.3.1.94). Catalysed by 3-oxo-5-alpha-steroid 4-dehydrogenase 3 / polyprenol reductase: srd5a3.

## Interactions and regulation (reference wiring, genes placed by orthology)
  man1b1a/man1b1b is linked to man1a2/man1a1/man1c1 (relation type not given).
  man1a2/man1a1/man1c1 is linked to mgat1a/mgat1b (relation type not given).

## Other genes on the map
  st6gal2a (100049381): beta-galactoside alpha-2,6-sialyltransferase 2 [K00779; EC 2.4.3.1]

## Compounds on the reference map, across all species
GDP-mannose; Dolichyl phosphate; Dolichol; Dolichyl diphosphate; Dolichyl beta-D-glucosyl phosphate; Protein asparagine; Dolichyl phosphate D-mannose; Polyprenol; N-Acetyl-D-glucosaminyldiphosphodolichol; N,N'-Chitobiosyldiphosphodolichol; (GlcNAc)2 (Man)1 (PP-Dol)1; (GlcNAc)2 (Man)2 (PP-Dol)1; (GlcNAc)2 (Man)3 (PP-Dol)1; (GlcNAc)2 (Man)5 (PP-Dol)1; (GlcNAc)2 (Man)9 (PP-Dol)1; (Glc)3 (GlcNAc)2 (Man)9 (PP-Dol)1; (Glc)3 (GlcNAc)2 (Man)9 (Asn)1; (Glc)1 (GlcNAc)2 (Man)9 (Asn)1; (GlcNAc)2 (Man)9 (Asn)1; (GlcNAc)2 (Man)5 (Asn)1; (GlcNAc)3 (Man)5 (Asn)1; (GlcNAc)3 (Man)3 (Asn)1; (GlcNAc)4 (Man)3 (Asn)1; Core fucose; (Gal)2 (GlcNAc)4 (LFuc)1 (Man)3 (Asn)1; DS 3; (GlcNAc)5 (Man)3 (Asn)1; (GlcNAc)5 (Man)3 (Asn)1; (GlcNAc)6 (Man)3 (Asn)1; (GlcNAc)7 (Man)3 (Asn)1; (Glc)2 (GlcNAc)2 (Man)9 (Asn)1; (GlcNAc)2 (Man)4 (PP-Dol)1; (GlcNAc)2 (Man)6 (PP-Dol)1; (GlcNAc)2 (Man)7 (PP-Dol)1; (GlcNAc)2 (Man)8 (PP-Dol)1; (Glc)1 (GlcNAc)2 (Man)9 (PP-Dol)1; (Glc)2 (GlcNAc)2 (Man)9 (PP-Dol)1; (GlcNAc)2 (Man)8 (Asn)1

Name of this pathway: N-Glycan biosynthesis - Oryzias latipes (Japanese medaka)
KEGG pathway ola00510
Class: Metabolism > Glycan biosynthesis and metabolism

N-glycans or asparagine-linked glycans are major constituents of glycoproteins in eukaryotes. N-glycans are covalently attached to asparagine with the consensus sequence of Asn-X-Ser/Thr by an N-glycosidic bond, GlcNAc b1- Asn. Biosynthesis of N-glycans begins on the cytoplasmic face of the ER membrane with the transferase reaction of UDP-GlcNAc and the lipid-like precursor P-Dol (dolichol phosphate) to generate GlcNAc a1- PP-Dol. After sequential addition of monosaccharides by ALG glycosyltransferases, the N-glycan precursor is attached by the OST (oligosaccharyltransferase) complex to the polypeptide chain that is being synthesized and translocated through the ER membrane. The protein-bound N-glycan precursor is subsequently trimmed, extended, and modified in the ER and Golgi by a complex series of reactions catalyzed by membrane-bound glycosidases and glycosyltransferases. N-glycans thus synthesized are classified into three types: high-mannose type, complex type, and hybrid type. Defects in N-glycan biosynthesis lead to a variety of human diseases known as congenital disorders of glycosylation.

## Modules complete in this genome
  N-glycan precursor biosynthesis (M00055)
  N-glycosylation by oligosaccharyltransferase (M00072)
  N-glycan precursor trimming (M00073)
  N-glycan biosynthesis, complex type (M00075)

## Related pathways
  Fructose and mannose metabolism; Other glycan degradation; Various types of N-glycan biosynthesis; Mannose type O-glycan biosynthesis; Amino sugar and nucleotide sugar metabolism; Glycosaminoglycan biosynthesis - keratan sulfate; Glycosylphosphatidylinositol (GPI)-anchor biosynthesis; Terpenoid backbone biosynthesis
